# Oxidative phosphorylation - Selenomonas sputigena
KEGG pathway ssg00190
Organism: Selenomonas sputigena (Prokaryotes > Bacteria > other Bacillota > Selenomonas)
The steps and any description are KEGG's general ones. This genome's genes are matched to them by orthology.
Class: Metabolism > Energy metabolism

## Reactions
* Succinate + Quinone => Fumarate + Hydroquinone. Quinone + Succinate <=> Hydroquinone + Fumarate (R02164, EC 1.3.5.1). Catalysed by succinate dehydrogenase flavoprotein subunit: Selsp_1627; succinate dehydrogenase iron-sulfur subunit: Selsp_1626; succinate dehydrogenase cytochrome b subunit: Selsp_1628.
* Ubiquinone + NADH + H+ => Ubiquinol + NAD+. Ubiquinone + NADH + H+ + 4 H+ <=> Ubiquinol + NAD+ + 4 H+ (R11945, EC 7.1.1.2). Catalysed by NADH-quinone oxidoreductase subunit B: Selsp_0148; NADH-quinone oxidoreductase subunit C: Selsp_0149; NADH-quinone oxidoreductase subunit D: Selsp_0150; NADH-quinone oxidoreductase subunit E: Selsp_1523; NADH-quinone oxidoreductase subunit F: Selsp_1524; NADH-quinone oxidoreductase subunit H: Selsp_0151; NADH-quinone oxidoreductase subunit J: Selsp_0153; NADH-quinone oxidoreductase subunit K: Selsp_0154; NADH-quinone oxidoreductase subunit L: Selsp_0155; NADH-quinone oxidoreductase subunit M: Selsp_0156; NADH-quinone oxidoreductase subunit N: Selsp_0157; NAD(P)H-quinone oxidoreductase subunit 3: Selsp_0147.

## Other genes on the map
* Selsp_1870: NADH dehydrogenase (ubiquinone) [K03885; EC 1.6.5.9]
* Selsp_2040: NADH dehydrogenase (ubiquinone) [K03885; EC 1.6.5.9]
* Selsp_1643: cytochrome bd ubiquinol oxidase subunit I [K00425; EC 7.1.1.7]
* Selsp_1644: cytochrome d ubiquinol oxidase, subunit II [K00426; EC 7.1.1.7]
* Selsp_1841: ATP synthase F1, alpha subunit [K02111; EC 7.1.2.2, 7.2.2.1]
* Selsp_1839: ATP synthase subunit beta [K02112; EC 7.1.2.2, 7.2.2.1]
* Selsp_1840: ATP synthase gamma chain [K02115]
* Selsp_1842: ATP synthase F1, delta subunit [K02113]
* Selsp_1838: ATP synthase epsilon chain [K02114]
* Selsp_1845: ATP synthase F0, A subunit [K02108]
* Selsp_1843: ATP synthase subunit b [K02109]
* Selsp_1844: ATP synthase F0, C subunit [K02110]
* Selsp_1138: Inorganic diphosphatase [K15986; EC 3.6.1.1]
* Selsp_2068: polyphosphate kinase 1 [K00937; EC 2.7.4.1]

## Modules complete in this genome
* F-type ATPase, prokaryotes and chloroplasts (M00157)
